Organism: Arabidopsis thaliana
Source: MapMan bin assignment (Mercator4 X4, Ensembl Plants 39)

Qa-type components (14):
SYP121, SYP123, SYP125, SYP112, SYP131, SYP23, SYP42, SYP81, SYP132, SYP41, SYP32, SYP122, SYP124, ATSYP24

Qb-type components (9):
- AT5G39630 (Vesicle transport v-SNARE family protein)
- GOS12 (golgi snare 12)
- MEMB11 (membrin 11)
- MEMB12 (membrin 12)
- NPSN11 (Putative plant snare 11)
- NPSN12 (Putative plant snare 12)
- NPSN13 (Putative plant snare 13)
- SGR4 (Vesicle transport v-SNARE family protein)
- VTI13 (vesicle transport V-snare 13)

Qbc-type components (3):
- SNAP29 (synaptosomal-associated protein SNAP25-like 29)
- SNAP33 (soluble N-ethylmaleimide-sensitive factor adaptor protein 33)
- SNAP30 (soluble N-ethylmaleimide-sensitive factor adaptor protein 30)

Qc-type components (11):
- BS14A (BET1P/SFT1P-like protein 14A)
- SYP61 (syntaxin of plants 61)
- SYP72 (syntaxin of plants 72)
- SYP51 (syntaxin of plants 51)
- SYP73 (syntaxin of plants 73)
- AT1G16225 (Target SNARE coiled-coil domain protein)
- SYP52 (syntaxin of plants 52)
- SYP71 (syntaxin of plants 71)
- AT1G16230 (Target SNARE coiled-coil domain protein)
- ATBET12 (Target SNARE coiled-coil domain protein)
- AT1G29060 (Target SNARE coiled-coil domain protein)

R-type longin components (12):
AT5G52270, ATYKT62, SAR1, SEC22, VAMP712, VAMP713, VAMP721, VAMP723, VAMP726, VAMP727, VAMP728, YKT61

Phytolongin (4):
- AT4G10170 (SNARE-like superfamily protein)
- AT4G27840 (SNARE-like superfamily protein)
- AT1G33475 (SNARE-like superfamily protein)
- AT5G52990 (SNARE-like superfamily protein)

Maintenance regulation (1):
- TNO1 (TGN-related, localized SYP41 interacting protein)

MapMan bin: Vesicle trafficking > SNARE target membrane recognition and fusion complexes
Identifier: 22.8
Parent bin: Vesicle trafficking
Child terms with annotated genes: Vesicle trafficking > SNARE target membrane recognition and fusion complexes > Qa-type SNARE components (14); Vesicle trafficking > SNARE target membrane recognition and fusion complexes > Qb-type SNARE components (9); Vesicle trafficking > SNARE target membrane recognition and fusion complexes > Qbc-type SNARE components (3); Vesicle trafficking > SNARE target membrane recognition and fusion complexes > Qc-type SNARE components (11); Vesicle trafficking > SNARE target membrane recognition and fusion complexes > R-type SNARE longin components (12); Vesicle trafficking > SNARE target membrane recognition and fusion complexes > non-SNARE-type phytolongin (4); Vesicle trafficking > SNARE target membrane recognition and fusion complexes > maintenance and regulation (1)
